# Chromatin organisation > chromatin remodeling complexes > ATPase core components > SSO1653-like group

Organism: Galdieria sulphuraria
Source: MapMan bin assignment (Mercator4 X4, Ensembl Plants 39)

Chromatin organisation > chromatin remodeling complexes > ATPase core components > SSO1653-like group > SHPRH chromatin remodeling factor (2):
Gasu_06540, Gasu_12420

Chromatin organisation > chromatin remodeling complexes > ATPase core components > SSO1653-like group > Mot1 chromatin remodeling factor (1):
- Gasu_10500 (chromatin remodeling complex / DNA-dep ATPase)

Chromatin organisation > chromatin remodeling complexes > ATPase core components > SSO1653-like group > ERCC6 chromatin remodeling factor (1):
- Gasu_28100 (chromatin remodeling complex / DNA-dep ATPase)

Identifier: 12.4.1.4
Parent bin: Chromatin organisation > chromatin remodeling complexes > ATPase core components
Child terms with annotated genes: Chromatin organisation > chromatin remodeling complexes > ATPase core components > SSO1653-like group > SHPRH chromatin remodeling factor (2); Chromatin organisation > chromatin remodeling complexes > ATPase core components > SSO1653-like group > Mot1 chromatin remodeling factor (1); Chromatin organisation > chromatin remodeling complexes > ATPase core components > SSO1653-like group > ERCC6 chromatin remodeling factor (1)
